Riboflavin/FAD biosynthesis in Candidatus Nitrosacidococcus tergens

Genome GCF_902810445.1 (Gammaproteobacteria); 7 of 12 orthologous groups present.

- ribA, GTP cyclohydrolase II (COG0807; EC 3.5.4.25): NSCAC_RS02120 (WP_197744784.1, 369 aa)
- RibD1, Diaminohydroxyphosphoribosylaminopyrimidine deaminase (COG0117; EC 3.5.4.26): NSCAC_RS02110 (WP_197744782.1, 369 aa)
- RibD2, 5-amino-6-(5-phosphoribosylamino)uracil reductase (COG1985; EC 1.1.1.193): NSCAC_RS02110 (WP_197744782.1, 369 aa), NSCAC_RS03175 (WP_197744977.1, 284 aa)
- RibB, 3,4-dihydroxy-2-butanone 4-phosphate synthase (COG0108; EC 4.1.99.12): NSCAC_RS02120 (WP_197744784.1, 369 aa)
- RibE, 6,7-dimethyl-8-ribityllumazine synthase (COG0054; EC 2.5.1.78): NSCAC_RS01965 (WP_197744756.1, 160 aa)
- RibC, Riboflavin synthase (COG0307; EC 2.5.1.9): NSCAC_RS02115 (WP_197744783.1, 197 aa)
- RibF1, FAD synthase (COG0196; EC 2.7.7.2): NSCAC_RS02080 (WP_197744776.1, 314 aa)
Not found in this genome: gch3 (COG2429), ArfB (COG1402), RibCA (COG1731), RifK (COG1339), RibL (COG0615)
